L-alanine degradation via dehydrogenase pathway in Streptococcus constellatus subsp. pharyngis SK1060 = CCUG 46377

Class: Amino-acid degradation. Proteins placed by automatic annotation (unreviewed entries).

Sub-pathway: NH(3) and pyruvate from L-alanine
Step 1 of 1: alanine dehydrogenase (EC 1.4.1.1). Genes: ANG5_0039 (U2XUX5)
  L-alanine + NAD(+) + H2O = pyruvate + NH4(+) + NADH + H(+) [RHEA:18405]
